Organism: Solanum tuberosum
Source: MapMan bin assignment (PLAZA 5.0)

Genes assigned to this bin (4):
LOC102577889 LOC102577467 LOC102585007 PGSC0003DMG400013663

MapMan bin: Secondary metabolism > terpenoids > mevalonate pathway > 3-hydroxy-3-methylglutaryl-CoA reductase
Identifier: 9.1.1.3
Parent bin: Secondary metabolism > terpenoids > mevalonate pathway
